superpathway of geranylgeranyl diphosphate biosynthesis II (via MEP)

Organism: Carica papaya
Source: PapayaCyc enzyme list, placed on PMN pathways by enzyme name (computationally predicted pathway/genome database)

Reaction steps:
[trans, trans-farnesyl diphosphate biosynthesis]
1. prenyl diphosphate <=> 3-methylbut-3-en-1-yl diphosphate (EC 5.3.3.2; IPPISOM-RXN)
   enzyme: isopentenyl-diphosphate Delta-isomerase, encoded by EVM.TU.SUPERCONTIG_1105.3
2. prenyl diphosphate + 3-methylbut-3-en-1-yl diphosphate => geranyl diphosphate + diphosphate (EC 2.5.1.1; GPPSYN-RXN)
   enzyme: geranyl diphosphate synthase, encoded by EVM.TU.SUPERCONTIG_27.210, evm.TU.contig_47384, EVM.TU.SUPERCONTIG_17.47, EVM.TU.SUPERCONTIG_20.129
3. geranyl diphosphate + 3-methylbut-3-en-1-yl diphosphate => (2E,6E)-farnesyl diphosphate + diphosphate (EC 2.5.1.10; FPPSYN-RXN)
   enzyme: farnesyl diphosphate synthase, encoded by EVM.TU.SUPERCONTIG_27.210
   follows step 1
[geranylgeranyl diphosphate biosynthesis]
4. (2E,6E)-farnesyl diphosphate + 3-methylbut-3-en-1-yl diphosphate => geranylgeranyl diphosphate + diphosphate (EC 2.5.1.29; FARNESYLTRANSTRANSFERASE-RXN)
   enzyme: geranylgeranyl diphosphate synthase, encoded by EVM.TU.SUPERCONTIG_116.45, EVM.TU.SUPERCONTIG_12.296, EVM.TU.SUPERCONTIG_1272.2, EVM.TU.SUPERCONTIG_158.18, EVM.TU.SUPERCONTIG_20.129
[methylerythritol phosphate pathway I]
5. H+ + pyruvate + D-glyceraldehyde 3-phosphate => 1-deoxy-D-xylulose 5-phosphate + CO2 (EC 2.2.1.7; DXS-RXN)
   enzyme: 1-deoxy-D-xylulose-5-phosphate synthase, encoded by EVM.TU.SUPERCONTIG_91.36, EVM.TU.SUPERCONTIG_55.8, EVM.TU.SUPERCONTIG_16.90
6. 1-deoxy-D-xylulose 5-phosphate + NADPH + H+ => 2-C-methyl-D-erythritol 4-phosphate + NADP+ (EC 1.1.1.267; DXPREDISOM-RXN)
   enzyme: 1-deoxy-D-xylulose 5-phosphate reductoisomerase, encoded by EVM.TU.SUPERCONTIG_76.64
7. H+ + 2-C-methyl-D-erythritol 4-phosphate + CTP => 4-(cytidine 5'-diphospho)-2-C-methyl-D-erythritol + diphosphate (EC 2.7.7.60; 2.7.7.60-RXN)
   enzyme: 2-C-methyl-D-erythritol 4-phosphate cytidylyltransferase, encoded by EVM.TU.SUPERCONTIG_173.2
8. 4-(cytidine 5'-diphospho)-2-C-methyl-D-erythritol + ATP => H+ + 2-phospho-4-(cytidine 5'-diphospho)-2-C-methyl-D-erythritol + ADP (EC 2.7.1.148; 2.7.1.148-RXN)
   no enzyme is linked to this step in the database
9. 2-phospho-4-(cytidine 5'-diphospho)-2-C-methyl-D-erythritol => 2-C-methyl-D-erythritol-2,4-cyclodiphosphate + CMP (EC 4.6.1.12; RXN0-302)
   enzyme: 2-C-methyl-D-erythritol 2,4-cyclodiphosphate synthase, encoded by EVM.TU.SUPERCONTIG_631.3
10. 2-C-methyl-D-erythritol-2,4-cyclodiphosphate + a reduced flavodoxin => (E)-4-hydroxy-3-methylbut-2-en-1-yl diphosphate + an oxidized flavodoxin + H2O + H+ (EC 1.17.7.3; RXN-15878)
   no enzyme is linked to this step in the database
11. (E)-4-hydroxy-3-methylbut-2-en-1-yl diphosphate + 2 reduced ferredoxin [iron-sulfur] cluster + 2 H+ => 3-methylbut-3-en-1-yl diphosphate + 2 oxidized ferredoxin [iron-sulfur] cluster + H2O (EC 1.17.7.4; ISPH2-RXN)
   enzyme: isopentenyl-diphosphate:NAD(P)+ oxidoreductase, encoded by EVM.TU.SUPERCONTIG_62.104
12. (E)-4-hydroxy-3-methylbut-2-en-1-yl diphosphate + 2 reduced ferredoxin [iron-sulfur] cluster + 2 H+ => prenyl diphosphate + 2 oxidized ferredoxin [iron-sulfur] cluster + H2O (EC 1.17.7.4; RXN0-884)
   enzyme: dimethylallyl-diphosphate:NAD(P)+ oxidoreductase, encoded by EVM.TU.SUPERCONTIG_62.104
   follows step 10

Genes (16): EVM.TU.SUPERCONTIG_1105.3, EVM.TU.SUPERCONTIG_27.210, evm.TU.contig_47384, EVM.TU.SUPERCONTIG_17.47, EVM.TU.SUPERCONTIG_20.129, EVM.TU.SUPERCONTIG_116.45, EVM.TU.SUPERCONTIG_12.296, EVM.TU.SUPERCONTIG_1272.2, EVM.TU.SUPERCONTIG_158.18, EVM.TU.SUPERCONTIG_91.36, EVM.TU.SUPERCONTIG_55.8, EVM.TU.SUPERCONTIG_16.90, EVM.TU.SUPERCONTIG_76.64, EVM.TU.SUPERCONTIG_173.2, EVM.TU.SUPERCONTIG_631.3, EVM.TU.SUPERCONTIG_62.104

Identifier: PWY-5121
Synonyms: GGPP biosynthesis II (plastidic)
Pathway class: Diterpenoid Biosynthesis; Geranylgeranyl Diphosphate Biosynthesis
Sub-pathways: geranylgeranyl diphosphate biosynthesis; trans, trans-farnesyl diphosphate biosynthesis; methylerythritol phosphate pathway I
Evidence in the reference record: computational

Summary (from the reference record of this pathway):
Geranylgeranyl diphosphate (also known as geranylgeranyl pyrophosphate, or GGPP) is a crucial compound involved in the biosynthesis of a number of classes of metabolites and geranylgeranyl diphosphate is also used in posttranslational modifications of proteins (geranylgeranylation) which is important for membrane adhesion as well as the function of some proteins [PMID 11500541, 16183844]. In Arabidopsis, GGPP can be made in the cytosol, via mevalonate (shown in superpathway of geranylgeranyldiphosphate biosynthesis I (via mevalonate)) or in the plastid, via MEP, (depicted in this pathway). The GGPP made in these different locations has different fates. In plants, cytosolic GGPP is mainly used in the geranylgeranylation of proteins [PMID 12427975]. The GGPP synthesized in the plastids is an intermediate in the biosynthesis of essentail compounds such as chlorophylls, carotenoids, tocopherols, plastoquinones, and gibberellins [PMID 12427975], as well as a variety of secondary metabolites. GGPP may be synthesized from (2E,6E)-farnesyl diphosphate either by dedicated enzymes, such as the farnesyltranstransferase of Saccharomyces cerevisiae S288C, or by the action of polyprenyl transferases such as the solanesyl diphosphate synthase from Rhodobacter capsulatus or octaprenyl diphosphate synthase from Escherichia coli K12. It should be noted that the building blocks for (2E,6E)-farnesyl diphosphate are synthesized in different organisms by different pathways. While most eukaryotes and some bacteria use the mevalonate pathway I, most bacteria, as well as green algae utilize the methylerythritol phosphate pathway I (as described in the two superpathways superpathway of geranylgeranyldiphosphate biosynthesis I (via mevalonate) and superpathway of geranylgeranyl diphosphate biosynthesis II (via MEP)).
